# Oxidative phosphorylation - Miniopterus natalensis (Natal long-fingered bat)
KEGG pathway mna00190
Organism: Miniopterus natalensis (Natal long-fingered bat) (Eukaryotes > Animals > Mammals > Chiroptera)
Genes are placed on KEGG's reference pathway by orthology. The organism may not use every step.
Class: Metabolism > Energy metabolism

Reactions:
* Succinate + Quinone => Fumarate + Hydroquinone. Quinone + Succinate <=> Hydroquinone + Fumarate (R02164, EC 1.3.5.1). Catalysed by succinate dehydrogenase (ubiquinone) flavoprotein subunit: SDHA (107536555); succinate dehydrogenase (ubiquinone) iron-sulfur subunit: SDHB (107539568); succinate dehydrogenase (ubiquinone) cytochrome b560 subunit: SDHC (107535101); succinate dehydrogenase (ubiquinone) membrane anchor subunit: SDHD (107531311).
* Ubiquinone + NADH + H+ => Ubiquinol + NAD+. Ubiquinone + NADH + H+ + 4 H+ <=> Ubiquinol + NAD+ + 4 H+ (R11945, EC 7.1.1.2). Catalysed by NADH dehydrogenase (ubiquinone) Fe-S protein 1: NDUFS1 (107524706); NADH dehydrogenase (ubiquinone) Fe-S protein 2: NDUFS2 (107535096); NADH dehydrogenase (ubiquinone) Fe-S protein 3: NDUFS3 (107530301); NADH dehydrogenase (ubiquinone) Fe-S protein 7: NDUFS7 (107534569); NADH dehydrogenase (ubiquinone) Fe-S protein 8: NDUFS8 (107537416); NADH dehydrogenase (ubiquinone) flavoprotein 1: NDUFV1 (107537435); NADH dehydrogenase (ubiquinone) flavoprotein 2: NDUFV2 (107533978).
* Ubiquinone + Succinate <=> Ubiquinol + Fumarate (R13223, EC 1.3.5.1). Catalysed by succinate dehydrogenase (ubiquinone) flavoprotein subunit: SDHA; succinate dehydrogenase (ubiquinone) iron-sulfur subunit: SDHB.

Other genes on the map:
* UQCRFS1 (107535868): cytochrome b-c1 complex subunit Rieske, mitochondrial [K00411; EC 7.1.1.8]
* CYC1 (107539987): ubiquinol-cytochrome c reductase cytochrome c1 subunit [K00413]
* UQCRC1 (107529428): ubiquinol-cytochrome c reductase core subunit 1 [K00414]
* UQCRC2 (107544787): ubiquinol-cytochrome c reductase core subunit 2 [K00415]
* UQCRH (107526734): ubiquinol-cytochrome c reductase subunit 6 [K00416]
* UQCRB (107526155): ubiquinol-cytochrome c reductase subunit 7 [K00417]
* UQCRQ (107525429): ubiquinol-cytochrome c reductase subunit 8 [K00418]
* UQCR10 (107526245): ubiquinol-cytochrome c reductase subunit 9 [K00419]
* UQCR11 (107534585): ubiquinol-cytochrome c reductase subunit 10 [K00420]
* PPA1 (107526063): inorganic pyrophosphatase [K01507; EC 3.6.1.1]
* PPA2 (107545491): inorganic pyrophosphatase 2, mitochondrial [K01507; EC 3.6.1.1]
* ATP4A (107543398): potassium-transporting ATPase alpha chain 1 isoform X1 [K01542; EC 7.2.2.19]
* ATP4B (107536947): potassium-transporting ATPase subunit beta [K01543; EC 7.2.2.19]
* ATP12A (107529938): LOW QUALITY PROTEIN: potassium-transporting ATPase alpha chain 2 [K01544; EC 7.2.2.19]
* ATP5PB (107545353): F-type H+-transporting ATPase subunit b [K02127]
* ATP5MC2 (107528314): F-type H+-transporting ATPase subunit c [K02128]
* ATP5MC3 (107532653): F-type H+-transporting ATPase subunit c [K02128]
* ATP5MC1 (107544238): F-type H+-transporting ATPase subunit c [K02128]
* ATP5MF (107540911): F-type H+-transporting ATPase subunit f [K02130]
* ATP5PF (107525471): F-type H+-transporting ATPase subunit 6 [K02131]
* 107535181: F-type H+-transporting ATPase subunit 6 [K02131]
* 107545884: F-type H+-transporting ATPase subunit alpha [K02132]
* ATP5F1A (107546612): F-type H+-transporting ATPase subunit alpha [K02132]
* ATP5F1B (107546226): ATP synthase subunit beta, mitochondrial [K02133; EC 7.1.2.2]
* ATP5F1D (107534577): F-type H+-transporting ATPase subunit delta [K02134]
* ATP5F1E (107529805): F-type H+-transporting ATPase subunit epsilon [K02135]
* ATP5F1C (107542453): F-type H+-transporting ATPase subunit gamma [K02136]
* ATP5PO (107541270): F-type H+-transporting ATPase subunit O [K02137]
* ATP5PD (107536637): F-type H+-transporting ATPase subunit d [K02138]
* ATP5MG (107530777): F-type H+-transporting ATPase subunit g [K02140]
* ATP6V1H (107533168): V-type proton ATPase subunit H isoform X1 [K02144]
* ATP6V1A (107527450): V-type proton ATPase catalytic subunit A [K02145; EC 7.1.2.2]
* ATP6V0D2 (107526501): V-type proton ATPase subunit d 2 [K02146]
* ATP6V0D1 (107542898): V-type proton ATPase subunit d 1 [K02146]
* ATP6V1B1 (107529232): V-type proton ATPase subunit B, kidney isoform [K02147]
* ATP6V1B2 (107535436): V-type proton ATPase subunit B, brain isoform isoform X1 [K02147]
* ATP6V1C2 (107543537): V-type proton ATPase subunit C 2 isoform X1 [K02148]
* ATP6V1C1 (107546034): V-type proton ATPase subunit C 1 [K02148]
* ATP6V1D (107545675): V-type proton ATPase subunit D [K02149]
* ATP6V1E1 (107537725): V-type proton ATPase subunit E 1 isoform X1 [K02150]
* ATP6V1E2 (107540259): V-type proton ATPase subunit E 2 isoform X1 [K02150]
* ATP6V1F (107537379): V-type proton ATPase subunit F [K02151]
* ATP6V1G1 (107535447): V-type proton ATPase subunit G 1 [K02152]
* ATP6V1G2 (107539005): V-type proton ATPase subunit G 2 [K02152]
* ATP6V1G3 (107540244): V-type proton ATPase subunit G 3 [K02152]
* ATP6V0E1 (107528641): V-type proton ATPase subunit e 1 [K02153]
* ATP6V0A1 (107528935): V-type proton ATPase 116 kDa subunit a isoform X1 [K02154]
* ATP6V0A2 (107529651): V-type proton ATPase 116 kDa subunit a [K02154]
* TCIRG1 (107537406): V-type proton ATPase 116 kDa subunit a [K02154]
* ATP6V0A4 (107544475): V-type proton ATPase 116 kDa subunit a [K02154]
* ATP6V0C (107533366): V-type proton ATPase 16 kDa proteolipid subunit [K02155]
* COX10 (107544556): protoheme IX farnesyltransferase, mitochondrial [K02257; EC 2.5.1.141]
* COX11 (107532724): cytochrome c oxidase assembly protein COX11, mitochondrial [K02258]
* COX15 (107542615): cytochrome c oxidase assembly protein COX15 homolog isoform X1 [K02259; EC 1.17.99.9]
* COX17 (107527217): cytochrome c oxidase copper chaperone [K02260]
* COX4I1 (107525138): cytochrome c oxidase subunit 4 isoform 1, mitochondrial [K02263]
* COX5A (107535180): cytochrome c oxidase subunit 5a [K02264]
* COX5B (107543928): cytochrome c oxidase subunit 5b [K02265]
* COX6A1 (107528502): cytochrome c oxidase subunit 6a [K02266]
* COX6C (107526132): cytochrome c oxidase subunit 6c [K02268]
* COX7B (107532759): cytochrome c oxidase subunit 7B, mitochondrial [K02271]
* COX7C (107535080): cytochrome c oxidase subunit 7c [K02272]
* COX8A (107539792): cytochrome c oxidase subunit 8 [K02273]
* ATP6V0B (107526759): V-type proton ATPase 21 kDa proteolipid subunit [K03661]
* ATP6AP1 (107544152): V-type proton ATPase subunit S1 [K03662]
* NDUFS4 (107527139): NADH dehydrogenase (ubiquinone) Fe-S protein 4 [K03937]
* NDUFS5 (107541682): NADH dehydrogenase (ubiquinone) Fe-S protein 5 [K03938]
* NDUFS6 (107536438): NADH dehydrogenase (ubiquinone) Fe-S protein 6 [K03939]
* NDUFV3 (107541255): NADH dehydrogenase (ubiquinone) flavoprotein 3 [K03944]
* NDUFA1 (107544459): NADH dehydrogenase (ubiquinone) 1 alpha subcomplex subunit 1 [K03945]
* NDUFA2 (107538019): NADH dehydrogenase (ubiquinone) 1 alpha subcomplex subunit 2 [K03946]
* NDUFA3 (107540461): NADH dehydrogenase (ubiquinone) 1 alpha subcomplex subunit 3 [K03947]
* COXFA4 (107541745): NADH dehydrogenase (ubiquinone) 1 alpha subcomplex subunit 4 [K03948]
* COXFA4L2 (107546145): NADH dehydrogenase (ubiquinone) 1 alpha subcomplex subunit 4 [K03948]
* NDUFA5 (107537362): NADH dehydrogenase (ubiquinone) 1 alpha subcomplex subunit 5 [K03949]
* NDUFA6 (107534966): NADH dehydrogenase (ubiquinone) 1 alpha subcomplex subunit 6 [K03950]
* NDUFA7 (107529899): NADH dehydrogenase (ubiquinone) 1 alpha subcomplex subunit 7 [K03951]
* NDUFA8 (107535463): NADH dehydrogenase (ubiquinone) 1 alpha subcomplex subunit 8 [K03952]
* NDUFA9 (107538925): NADH dehydrogenase (ubiquinone) 1 alpha subcomplex subunit 9 [K03953]
* NDUFA10 (107530036): NADH dehydrogenase (ubiquinone) 1 alpha subcomplex subunit 10 [K03954]
* NDUFAB1 (107544741): NADH dehydrogenase (ubiquinone) 1 alpha/beta subcomplex 1, acyl-carrier protein [K03955]
* NDUFA11 (107525744): NADH dehydrogenase (ubiquinone) 1 alpha subcomplex subunit 11 [K03956]
* NDUFB1 (107531597): NADH dehydrogenase (ubiquinone) 1 beta subcomplex subunit 1 [K03957]
* NDUFB2 (107531090): NADH dehydrogenase (ubiquinone) 1 beta subcomplex subunit 2 [K03958]
* NDUFB3 (107533940): NADH dehydrogenase (ubiquinone) 1 beta subcomplex subunit 3 [K03959]
* NDUFB4 (107527222): NADH dehydrogenase (ubiquinone) 1 beta subcomplex subunit 4 [K03960]
* NDUFB5 (107541115): NADH dehydrogenase (ubiquinone) 1 beta subcomplex subunit 5 [K03961]
* NDUFB6 (107545037): NADH dehydrogenase (ubiquinone) 1 beta subcomplex subunit 6 [K03962]
* NDUFB7 (107542370): NADH dehydrogenase (ubiquinone) 1 beta subcomplex subunit 7 [K03963]
* NDUFB8 (107542596): NADH dehydrogenase (ubiquinone) 1 beta subcomplex subunit 8 [K03964]
* NDUFB9 (107539525): NADH dehydrogenase (ubiquinone) 1 beta subcomplex subunit 9 [K03965]
* NDUFB10 (107533387): NADH dehydrogenase (ubiquinone) 1 beta subcomplex subunit 10 [K03966]
* NDUFC1 (107534919): NADH dehydrogenase (ubiquinone) 1 subunit C1 [K03967]
* NDUFC2 (107524435): NADH dehydrogenase (ubiquinone) 1 subunit C2 [K03968]
* 107533212: cytochrome c [K08738]
* 107536673: cytochrome c [K08738]
* CYCS (107540285): cytochrome c [K08738]
* NDUFB11 (107541449): NADH dehydrogenase (ubiquinone) 1 beta subcomplex subunit 11 [K11351]
* NDUFA12 (107544115): NADH dehydrogenase (ubiquinone) 1 alpha subcomplex subunit 12 [K11352]
* NDUFA13 (107535361): NADH dehydrogenase (ubiquinone) 1 alpha subcomplex subunit 13 [K11353]
* LHPP (107535155): phospholysine phosphohistidine inorganic pyrophosphate phosphatase [K11725; EC 3.6.1.1, 3.1.3.-]

Modules complete in this genome:
* NADH dehydrogenase (ubiquinone) Fe-S protein/flavoprotein complex, mitochondria (M00143)
* NADH dehydrogenase (ubiquinone) 1 alpha subcomplex (M00146)
* NADH dehydrogenase (ubiquinone) 1 beta subcomplex (M00147)
* Succinate dehydrogenase (ubiquinone) (M00148)
* V-type ATPase, eukaryotes (M00160)
